Aminoacyl-tRNA synthetases in Candidatus Tenderia electrophaga

Genome GCA_001447805.1 (Gammaproteobacteria); 22 of 26 orthologous groups present.

- AlaS, Alanyl-tRNA synthetase (COG0013; EC 6.1.1.7): Tel_12890 (ALP53959.1, 873 aa)
- ArgS, Arginyl-tRNA synthetase (COG0018; EC 6.1.1.19): Tel_13935 (ALP54145.1, 586 aa)
- AspS, Aspartyl-tRNA synthetase (COG0173; EC 6.1.1.12): Tel_04885 (ALP54740.1, 592 aa)
- CysS, Cysteinyl-tRNA synthetase (COG0215; EC 6.1.1.16): Tel_04985 (ALP52552.1, 461 aa)
- GatA, Asp-tRNAAsn/Glu-tRNAGln amidotransferase A subunit or related amidase (COG0154; EC 6.3.5.7): Tel_15140 (ALP54373.1, 484 aa)
- GatB, Asp-tRNAAsn/Glu-tRNAGln amidotransferase B subunit (COG0064): Tel_15145 (ALP54374.1, 482 aa)
- GatC, Asp-tRNAAsn/Glu-tRNAGln amidotransferase C subunit (COG0721): Tel_15135 (ALP54372.1, 95 aa)
- GlyS, Glycyl-tRNA synthetase beta subunit (COG0751; EC 6.1.1.14): Tel_02455 (ALP52092.1, 696 aa)
- GlyQ, Glycyl-tRNA synthetase alpha subunit (COG0752; EC 6.1.1.14): Tel_02450 (ALP54706.1, 315 aa)
- HisS, Histidyl-tRNA synthetase (COG0124; EC 6.1.1.21): Tel_11005 (ALP53617.1, 426 aa)
- IleS, Isoleucyl-tRNA synthetase (COG0060; EC 6.1.1.5): Tel_00815 (ALP51794.1, 943 aa)
- LeuS, Leucyl-tRNA synthetase (COG0495; EC 6.1.1.4): Tel_02135 (ALP54702.1, 834 aa)
- LysU, Lysyl-tRNA synthetase (class II) (COG1190; EC 6.1.1.6): Tel_07480 (ALP53010.1, 500 aa)
- MetG, Methionyl-tRNA synthetase (COG0143; EC 6.1.1.10): Tel_04685 (ALP52499.1, 691 aa)
- PheS, Phenylalanyl-tRNA synthetase alpha subunit (COG0016; EC 6.1.1.20): Tel_07745 (ALP53056.1, 338 aa)
- PheT, Phenylalanyl-tRNA synthetase beta subunit (COG0072; EC 6.1.1.20): Tel_07750 (ALP53057.1, 792 aa)
- ProS, Prolyl-tRNA synthetase (COG0442; EC 6.1.1.15): Tel_04750 (ALP52512.1, 569 aa)
- SerS, Seryl-tRNA synthetase (COG0172; EC 6.1.1.11): Tel_10050 (ALP53462.1, 426 aa)
- TrpS, Tryptophanyl-tRNA synthetase (COG0180; EC 6.1.1.2): Tel_09745 (ALP54813.1, 391 aa)
- TyrS, Tyrosyl-tRNA synthetase (COG0162; EC 6.1.1.1): Tel_16715 (ALP54662.1, 399 aa)
- ThrS, Threonyl-tRNA synthetase (COG0441; EC 6.1.1.3): Tel_07725 (ALP53052.1, 641 aa)
- ValS, Valyl-tRNA synthetase (COG0525; EC 6.1.1.9): Tel_04350 (ALP54734.1, 940 aa)
Not found in this genome: AsnS (COG0017), GRS1 (COG0423), LysS (COG1384), SepRS (COG2024)
